Phosphatidylglycerol biosynthesis in Marinomonas polaris DSM 16579

Class: Phospholipid metabolism. Proteins placed by automatic annotation (unreviewed entries).

Sub-pathway: phosphatidylglycerol from CDP-diacylglycerol
Step 2 of 2: phosphatidylglycerophosphatase (EC 3.1.3.27). Genes: SAMN02745753_03268 (A0A1M5H5F4)
  a 1,2-diacyl-sn-glycero-3-phospho-(1'-sn-glycero-3'-phosphate) + H2O = a 1,2-diacyl-sn-glycero-3-phospho-(1'-sn-glycerol) + phosphate [RHEA:33751]
